Oxidative phosphorylation in Methylobacterium oryzihabitans

Class: Energy metabolism. Proteins placed by automatic annotation (unreviewed entries).

Member: cytochrome-c oxidase (EC 7.1.1.9). Genes: ctaD (EOE48_16460, A0A437P323)
  4 Fe(II)-[cytochrome c] + O2 + 8 H(+)(in) = 4 Fe(III)-[cytochrome c] + 2 H2O + 4 H(+)(out) [RHEA:11436]
